Organism: Helicobacter bilis ATCC 43879
Category: Metabolite Pathway / Metabolic
Propagated by homology from SMP0000829

Description
Serine biosynthesis is a major metabolic pathway in E. coli. Its end product, serine, is not only used in protein synthesis, but also as a precursor for the biosynthesis of glycine, cysteine, tryptophan, and phospholipids. In addition, it directly or indirectly serves as a source of one-carbon units for the biosynthesis of various compounds. The biosynthesis of serine starts with 3-phosphoglyceric acid being metabolized by a NAD driven D-3-phosphoglycerate dehydrogenase / α-ketoglutarate reductase resulting in the release of a NADH, a hydrogen ion and a phosphohydroxypyruvic acid. The latter compound then interacts with an L-glutamic acid through a 3-phosphoserine aminotransferase / phosphohydroxythreonine aminotransferase resulting in oxoglutaric acid and DL-D-phosphoserine. The DL-D-phosphoserine can also be imported into the cytoplasm through a phosphonate ABC transporter. The DL-D-phosphoserine is dephosphorylated by interacting with a water molecule through a phosphoserine phosphatase resulting in the release of a phosphate and an L-serine L-serine is then metabolized by being dehydrated through either a L-serine dehydratase 2 or a L-serine dehydratase 1 resulting in the release of a water molecule, a hydrogen ion and a 2-aminoacrylic acid. The latter compound is an isomer of a 2-iminopropanoate which reacts spontaneously with a water molecule and a hydrogen ion resulting in the release of Ammonium and pyruvic acid. Pyruvic acid then interacts with a coenzyme A through a NAD driven pyruvate dehydrogenase complex resulting in the release of a NADH, a carbon dioxide and an acetyl-CoA.

Reactions among these elements
1. 2-Aminoacrylic acid => 2-iminopropanoate
2. 2-iminopropanoate + Water + Hydrogen Ion => Ammonium + Pyruvic acid
3. NAD + Coenzyme A + Pyruvic acid => Acetyl-CoA + Carbon dioxide + NADH
4. DL-O-Phosphoserine + Water => Phosphate + L-Serine; enzyme: phosphoserine phosphatase
5. 3-Phosphoglyceric acid + NAD <=> Phosphohydroxypyruvic acid + NADH; enzyme: D-3-phosphoglycerate dehydrogenase

Proteins
Serine transporter; D-3-phosphoglycerate dehydrogenase; Phosphoserine phosphatase; ABC transporter; Pyruvate dehydrogenase

Genes in the diagram
HRAG_01506, HRAG_00052, HRAG_01505

Compounds and other labels in the diagram
2-Aminoacrylic acid; 2-iminopropanoate; 3-Phosphoglyceric acid; 4Fe-4S; ABC Transporter; Acetyl-CoA; Adenosine diphosphate; Adenosine triphosphate; Ammonium; Carbon dioxide; Coenzyme A; DL-O-Phosphoserine; Hydrogen Ion; L-Glutamic acid; L-Serine; NAD; NADH; Oxoglutaric acid; Phosphate; Phosphohydroxypyruvic acid; Protein; Pyruvic acid; Water

Pathway: Serine Biosynthesis and Metabolism (SMP0391874)